A KEGG organism pathway
Organism: Burkholderia dolosa (Prokaryotes > Bacteria > Betaproteobacteria > Burkholderia)
The steps and any description are KEGG's general ones. This genome's genes are matched to them by orthology.

[Genes]
chb (AK34_283): chitobiase [K12373; EC 3.2.1.52]
AK34_4163: putative beta-mannosidase [K01192; EC 3.2.1.25]

Name of this pathway: Other glycan degradation - Burkholderia dolosa
KEGG pathway bdl00511
Class: Metabolism > Glycan biosynthesis and metabolism
